Molybdopterin biosynthesis in Chitiniphilus eburneus

Class: Cofactor biosynthesis. Proteins placed by automatic annotation (unreviewed entries).

Member: molybdopterin synthase (EC 2.8.1.12). Genes: FAZ21_17305 (A0A4U0PEX9)
  2 [molybdopterin-synthase sulfur-carrier protein]-C-terminal-Gly-aminoethanethioate + cyclic pyranopterin phosphate + H2O = molybdopterin + 2 [molybdopterin-synthase sulfur-carrier protein]-C-terminal Gly-Gly + 2 H(+) [RHEA:26333]
Member: molybdopterin adenylyltransferase (EC 2.7.7.75). Genes: FAZ21_16155 (A0A4U0PIQ1)
  molybdopterin + ATP + H(+) = adenylyl-molybdopterin + diphosphate [RHEA:31331]
Member: molybdopterin molybdotransferase (EC 2.10.1.1). Genes: FAZ21_17295 (A0A4U0PGZ7), FAZ21_01975 (A0A4U0QCN9)
  adenylyl-molybdopterin + molybdate = Mo-molybdopterin + AMP + H(+) [RHEA:35047]
Member: GTP 3',8-cyclase (EC 4.1.99.22). Genes: moaA (FAZ21_17285, A0A4U0PFF4), moaA (FAZ21_01970, A0A4U0QCE1)
  GTP + AH2 + S-adenosyl-L-methionine = (8S)-3',8-cyclo-7,8-dihydroguanosine 5'-triphosphate + 5'-deoxyadenosine + L-methionine + A + H(+) [RHEA:49576]
Member: cyclic pyranopterin monophosphate synthase (EC 4.6.1.17). Genes: moaC (FAZ21_17315, A0A4U0PTL3)
  (8S)-3',8-cyclo-7,8-dihydroguanosine 5'-triphosphate = cyclic pyranopterin phosphate + diphosphate [RHEA:49580]
Member: cyclic pyranopterin monophosphate synthase (EC 4.6.1.17); molybdenum cofactor guanylyltransferase (EC 2.7.7.77). Genes: moaC (FAZ21_01980, A0A4U0QCE7)
  (8S)-3',8-cyclo-7,8-dihydroguanosine 5'-triphosphate = cyclic pyranopterin phosphate + diphosphate [RHEA:49580]
  Mo-molybdopterin + GTP + H(+) = Mo-molybdopterin guanine dinucleotide + diphosphate [RHEA:34243]
